Phosphatidylglycerol biosynthesis in Marinobacter santoriniensis NKSG1

Class: Phospholipid metabolism. Proteins placed by automatic annotation (unreviewed entries).

Sub-pathway: phosphatidylglycerol from CDP-diacylglycerol
Step 2 of 2: phosphatidylglycerophosphatase (EC 3.1.3.27). Genes: MSNKSG1_18380 (M7CJR0)
  a 1,2-diacyl-sn-glycero-3-phospho-(1'-sn-glycero-3'-phosphate) + H2O = a 1,2-diacyl-sn-glycero-3-phospho-(1'-sn-glycerol) + phosphate [RHEA:33751]
